MapMan bin: RNA processing > organelle machinery > pre-mRNA splicing > plastidial RNA splicing > group-II intron splicing > cPTH splicing factor
Species: Saccharum spontaneum
Database: MapMan bin assignment (PLAZA 5.0)
Identifier: 16.11.4.1.1.10
Parent bin: RNA processing > organelle machinery > pre-mRNA splicing > plastidial RNA splicing > group-II intron splicing

Genes assigned to this bin (4):
Sspon.03G0008510-1A, Sspon.03G0008510-2C, Sspon.07G0002860-2B, Sspon.07G0002860-3D
